Purine biosynthesis in Malaciobacter mytili LMG 24559

Genome GCF_003346775.1 (Campylobacterota); 17 of 20 orthologous groups present.

- PurF, Glutamine phosphoribosylpyrophosphate amidotransferase (COG0034; EC 2.4.2.14): AMYT_RS01595 (WP_114840816.1, 449 aa)
- PurD, Phosphoribosylamine-glycine ligase (COG0151; EC 6.3.4.13): AMYT_RS07450 (WP_114841921.1, 421 aa)
- PurN, Folate-dependent phosphoribosylglycinamide formyltransferase (COG0299; EC 2.1.2.2): AMYT_RS13870 (WP_114843113.1, 191 aa)
- PurT, Formate-dependent phosphoribosylglycinamide formyltransferase (COG0027; EC 2.1.2.-): AMYT_RS00730 (WP_114840665.1, 388 aa)
- PurU, Formyltetrahydrofolate hydrolase (COG0788; EC 3.5.1.10): AMYT_RS07905 (WP_114842010.1, 277 aa)
- PurL1, Phosphoribosylformylglycinamidine (FGAM) synthase, synthetase domain (COG0046; EC 6.3.5.3): AMYT_RS10470 (WP_114842477.1, 736 aa)
- PurL2, Phosphoribosylformylglycinamidine (FGAM) synthase, glutamine amidotransferase domain (COG0047; EC 6.3.5.3): AMYT_RS01430 (WP_114843125.1, 223 aa)
- PurS, Phosphoribosylformylglycinamidine (FGAM) synthase, PurS subunit (COG1828; EC 6.3.5.3): AMYT_RS01425 (WP_114840785.1, 81 aa)
- PurM, Phosphoribosylaminoimidazole (AIR) synthetase (COG0150; EC 6.3.3.1): AMYT_RS00750 (WP_114840669.1, 331 aa)
- PurE, Phosphoribosylcarboxyaminoimidazole (NCAIR) mutase (COG0041; EC 5.4.99.18): AMYT_RS11190 (WP_114842613.1, 164 aa)
- PurC, Phosphoribosylaminoimidazole-succinocarboxamide (SAICAR) synthase (COG0152; EC 6.3.2.6): AMYT_RS01420 (WP_114840784.1, 237 aa)
- PurB, Adenylosuccinate lyase (COG0015; EC 4.3.2.2): AMYT_RS00120 (WP_114840550.1, 443 aa)
- PurH, Phosphoribosylaminoimidazolecarboxamide formyltransferase (AICAR transformylase) (COG0138; EC 2.1.2.3): AMYT_RS10465 (WP_114842476.1, 510 aa)
- PurA, Adenylosuccinate synthase (COG0104; EC 6.3.4.4): AMYT_RS00775 (WP_114840674.1, 416 aa)
- GuaB, IMP dehydrogenase/GMP reductase (COG0516; EC 1.1.1.205): AMYT_RS06415 (WP_114841727.1, 481 aa)
- GuaA1, GMP synthase, glutamine amidotransferase domain (COG0518; EC 6.3.5.2): AMYT_RS08920 (WP_114842201.1, 511 aa)
- GuaA2, GMP synthase, PP-ATPase domain/subunit (COG0519; EC 6.3.5.2): AMYT_RS08920 (WP_114842201.1, 511 aa)
Not found in this genome: PurK (COG0026), PurP (COG1759), PurO (COG3363)
